7,8-dihydroneopterin triphosphate biosynthesis in Photorhabdus luminescens

Class: Cofactor biosynthesis. Proteins placed by automatic annotation (unreviewed entries).

Sub-pathway: 7,8-dihydroneopterin triphosphate from GTP
Step 1 of 1: GTP cyclohydrolase I (EC 3.5.4.16). Genes: SAMN02982990_01139 (A0A1G5Q7V1), folE (SAMN02982990_02638, A0A1G5QYR5)
  GTP + H2O = 7,8-dihydroneopterin 3'-triphosphate + formate + H(+) [RHEA:17473]
